Pathway: Tight junction - Marmota marmota marmota (Alpine marmot)
KEGG pathway mmma04530
Organism: Marmota marmota marmota (Alpine marmot) (Eukaryotes > Animals > Mammals > Rodents)
Derived from the reference map by orthology, which does not show that the pathway is active here.
Class: Cellular Processes > Cellular community - eukaryotes

Tight junctions (TJs) are essential for establishing a selectively permeable barrier to diffusion through the paracellular space between neighboring cells. TJs are composed of at least three types of transmembrane protein -occludin, claudin and junctional adhesion molecules (JAMs)- and a cytoplasmic 'plaque' consisting of many different proteins that form large complexes. These are proposed to be involved in junction assembly, barrier regulation, cell polarity, gene transcription, and other pathways.

Interactions and regulation (reference wiring, genes placed by orthology)
  Crb3/125616316 [CRB3] binds Pard6b/Pard6a and Pals1.
  Pard6b/Pard6a binds Pals1 and Prkci/Prkcz.
  Prkci/Prkcz binds Amot/Amotl2/Amotl1.
  Prkci/Prkcz activates Pard3 and Llgl1/Llgl2 by phosphorylation.
  Amot/Amotl2/Amotl1 inhibits Arhgap17.
  Arhgap17 inhibits Cdc42 and Rac1.
  Pard3 inhibits Tiam1.
  Tiam1 activates Rac1.
  Llgl1/Llgl2 binds Dlg1 and Scrib.
  Pals1 binds Mpp4, Patj and Mpdz.
  Patj binds Amot/Amotl2/Amotl1.
  Mpdz binds Amot/Amotl2/Amotl1.
  Cdc42 activates Pard6b/Pard6a.
  Ppp2ca group (Ppp2ca, Ppp2cb, Ppp2r1b, Ppp2r1a, Ppp2r2c, Ppp2r2d, Ppp2r2a, 107137806 [PPP2C], 107153732 [PPP2R2]) inhibits Prkci/Prkcz by dephosphorylation.
  Nf2 inhibits Amot/Amotl2/Amotl1.
  Cldn17 group (Cldn17, Cldn8, Cldn14, Cldn10, Cldn19, Cldn23, Cldn24, Cldn18, Cldn25, Cldn4, Cldn3, Cldn15, Cldn6, Cldn9, Cldn11, Cldn2, Cldn20, Cldn16, Cldn1, Cldn5, Cldn12, Cldn7, Cldn34, 107133923 [CLDN], 107142690 [CLDN]) binds Cldn17 group.
  Cldn17 group binds Tjp3, Pard3 and Tjp1.
  Tjp3 binds Patj.
  Tjp1 binds Tjap1.
  Tjap1 binds the complex of Dlg3 + Dlg2.
  Tjp1 binds Cgn and Cgnl1.
  Cgn activates Gata4.
  Cgn inhibits Arhgef2.
  Arhgef2 activates Rhoa/107142324 [RHOA]/107153326 [RHOA].
  Rhoa/107142324 [RHOA]/107153326 [RHOA] activates Gata4.
  Gata4 induces expression of Cldn17 group.
  Cgnl1 inhibits Arhgef2.
  Ocln/107159518 [OCLN] binds Ocln/107159518 [OCLN].
  Ocln/107159518 [OCLN] binds Pard3 and Tjp1.
  F11r/Jam2/Jam3 binds F11r/Jam2/Jam3.
  F11r/Jam2/Jam3 binds Pard3 and Tjp1.
  Popdc1 binds Popdc1.
  Popdc1 binds Tjp1.
  Nedd4/Nedd4l ubiquitinates Dlg3.
  Marveld3 binds Marveld3.
  Marveld3 inhibits Map3k1.
  Map3k1 activates Mapk8 group (Mapk8, Mapk10, Mapk9, 107144171 [JNK]) by phosphorylation.
  Mapk8 group activates Jun by phosphorylation.
  Jun induces expression of 107134036 [CD1] group (107134036 [CD1], 107134064 [CD1], 107156572 [CD1], 107156574 [CD1], 107156575 [CD1], 107156661 [CD1], 107160582 [CD1], 107160583 [CD1], 107160586 [CD1], 107160587 [CD1], 107160589 [CD1], 107160591 [CD1], 107160592 [CD1], 107160593 [CD1], 107160595 [CD1], 107160597 [CD1], 107160598 [CD1], 107160599 [CD1], 107160600 [CD1], 107160601 [CD1], 107160606 [CD1]).
  Tjp1 inhibits Ybx3/107134361 [CSDA].
  Cftr binds Tjp1 and Nherf1.
  Nherf1 binds Ezr group (Ezr, Rdx, Msn, 107136194 [MSN], 107161116 [MSN]).
  Ezr group binds Actb group (Actb, Actg1, 107135766 [ACTB_G1], 107149958 [ACTB_G1], 107158205 [ACTB_G1]).
  Hspa4 inhibits Tjp1.
  The complex of Cdk4 + Sympk + Ybx3/107134361 [CSDA] binds Cdk4.
  The complex of Cdk4 + Sympk + Ybx3/107134361 [CSDA] activates Ccnd1.
  The complex of Cdk4 + Sympk + Ybx3/107134361 [CSDA] induces expression of Pcna.
  The complex of Cdk4 + Sympk + Ybx3/107134361 [CSDA] represses expression of Erbb2 and Runx1.
  Calcium cation activates Map3k5.
  Map3k5 activates Map2k7.
  Map2k7 activates Mapk8 group.
  Prkce activates Ezr group by phosphorylation.
  Tjp1 binds Hcls1/Cttn and Vasp.
  Cgn binds Arhgef18.
  Arhgef18 activates Rhoa/107142324 [RHOA]/107153326 [RHOA].
  Arhgef18 binds Patj.
  Rhoa/107142324 [RHOA]/107153326 [RHOA] activates Rock1/Rock2.
  Rock1/Rock2 activates Myl2.
  Hcls1/Cttn binds Actr2 group (Actr2, Actr3b, Actr3, Arpc5l, Arpc4, Arpc3, Arpc1b, Arpc1a, Arpc2, 107134690 [ARPC5], 107147571 [ARPC3], 107159013 [ARPC1A_B]), Actb group and Whamm/Was.
  Ppp2ca group inhibits Ocln/107159518 [OCLN] by dephosphorylation.
  The complex of Actr2 group + Actb group + Whamm/Was binds Actr2 group.
  Pard3 activates Patj.
  Rab13 inhibits Prkaca/Prkacb/107135580 [PKA].
  Prkaca/Prkacb/107135580 [PKA] activates Vasp by phosphorylation.
  Igsf5 binds Igsf5.
  Igsf5 binds Magi1.
  Magi1 binds Synpo and Actn1/Actn4.
  Actn1/Actn4 binds Micall2.
  Micall2 binds Rab8a/Rab8b and Rab13.
  Prkci/Prkcz inhibits Epb41l4b by phosphorylation.
  Prkci/Prkcz binds Pard6b/Pard6a.
  Prkci/Prkcz activates Stk11 by phosphorylation.
  Epb41l4b activates Arhgef18.
  Stk11 activates Prkaa2 group (Prkaa2, Prkaa1, Prkab2, Prkab1, Prkag3, Prkag1, Prkag2, 107151439 [PRKAG]) by phosphorylation.
  Stk11 activates Arhgef18.
  Prkaa2 group indirectly activates Myl2 by phosphorylation.
  Myl2 activates Myh9 group (Myh9, Myh11, Myh14, Myh10, Myl6b, Myl6, Myl9, 107139615 [MYL12], 107139616 [MYL12]).
  Actb group binds Synpo and Actn1/Actn4.
  Marveld2 binds Marveld2.
  Marveld2 binds Tjp1 and Tuba1a group (Tuba1a, Tubal3, Tuba8, 107134536 [TUBA], 107138719 [TUBA], 107138722 [TUBA], 107140681 [TUBA], 107141892 [TUBA], 107148601 [TUBA], 107154571 [TUBA], 107154692 [TUBA], 107154696 [TUBA]).
  Tuba1a group activates Cdc42.
  Cdc42 activates Whamm/Was.
  Whamm/Was binds Actr2 group and Actb group.
  Actr2 group binds Actb group.
  Tjp1 binds Tuba1a group.
  F11r binds F11r.
  F11r binds Afdn.
  Afdn binds Tjp1/Tjp2 and Rap1a.
  Rap1a indirectly activates Itgb1.
  Tjp1/Tjp2 binds Rapgef2/125619942 [RAPGEF2].
  Rapgef2/125619942 [RAPGEF2] activates Rap2c/107145801 [RAP2C].
  Rap2c/107145801 [RAP2C] inhibits Rhoa/107142324 [RHOA]/107153326 [RHOA].
  F11r binds Rapgef6 and Tjp1/Tjp2.
  Rapgef6 activates Rap1a.

Genes
  107133923: putative claudin-24 [K06087]
  107134036: T-cell surface glycoprotein CD1 [K06448]
  107134064: T-cell surface glycoprotein CD1 [K06448]
  107134361: cold shock domain protein A [K06099]
  107134536: tubulin alpha [K07374]
  107134690: actin-related protein 2\/3 complex subunit 5 [K05754]
  Dlg2 (107135457): disks large homolog 2 isoform X4 [K12075]
  107135580: cAMP-dependent protein kinase catalytic subunit beta [K04345; EC 2.7.11.11]
  107135766: actin beta/gamma 1 [K05692]
  Jam2 (107136114): junctional adhesion molecule B [K06735]
  Tiam1 (107136135): rho guanine nucleotide exchange factor TIAM1 [K05731]
  107136194: moesin [K05763]
  Cldn17 (107136242): claudin-17 [K06087]
  Cldn8 (107136243): claudin-8 [K06087]
  Runx1 (107136457): runt-related transcription factor 1 isoform X2 [K08367]
  Cldn14 (107136467): claudin-14 [K06087]
  Igsf5 (107136488): immunoglobulin superfamily member 5 isoform X1 [K06786]
  Pard6b (107137207): partitioning defective 6 homolog beta [K06093]
  Actr2 (107137232): actin-related protein 2 isoform X2 [K17260]
  Prkce (107137311): protein kinase C epsilon type isoform X1 [K18050; EC 2.7.11.13]
  Rock2 (107137496): rho-associated protein kinase 2 isoform X6 [K17388; EC 2.7.11.39]
  107137806: serine/threonine-protein phosphatase 2A catalytic subunit beta isoform-like [K04382; EC 3.1.3.16]
  Rab8b (107138044): ras-related protein Rab-8B [K07902]
  Cgnl1 (107138069): cingulin-like protein 1 isoform X1 [K21110]
  Nedd4 (107138078): E3 ubiquitin-protein ligase NEDD4 isoform X2 [K10591; EC 2.3.2.26]
  Mpp4 (107138363): MAGUK p55 subfamily member 4 [K21109]
  Myl9 (107138444): myosin regulatory light polypeptide 9 [K12755]
  Arpc2 (107138688): actin-related protein 2/3 complex subunit 2 [K05758]
  Prkag3 (107138705): 5'-AMP-activated protein kinase subunit gamma-3 [K07200]
  107138719: tubulin alpha [K07374]
  107138722: tubulin alpha [K07374]
  Ppp2r2c (107138910): protein phosphatase 2, regulatory subunit B, gamma [K04354]
  Ocln (107139425): occludin [K06088]
  Marveld2 (107139426): MARVEL domain-containing protein 2 isoform X1 [K17291]
  Nedd4l (107139483): E3 ubiquitin-protein ligase NEDD4-like isoform X2 [K13305; EC 2.3.2.26]
  Rock1 (107139600): rho-associated protein kinase 1 isoform X1 [K04514; EC 2.7.11.39]
  107139615: myosin regulatory light chain 12 [K12757]
  107139616: myosin regulatory light chain 12 [K12757]
  Pcna (107139815): proliferating cell nuclear antigen [K04802]
  Myh9 (107139898): myosin-9 isoform X3 [K10352]
  Cdk4 (107140113): cyclin-dependent kinase 4 [K02089; EC 2.7.11.22]
  Myl6b (107140181): myosin light chain 6B [K12751]
  Myl6 (107140182): myosin light polypeptide 6 isoform X1 [K12751]
  Pard3 (107140411): partitioning defective 3 homolog isoform X2 [K04237]
  Itgb1 (107140415): integrin beta-1 isoform X2 [K05719]
  107140681: tubulin alpha [K07374]
  Cldn10 (107140943): claudin-10 isoform X1 [K06087]
  Rapgef2 (107141298): rap guanine nucleotide exchange factor 2 isoform X1 [K08018]
  Prkaa2 (107141439): 5'-AMP-activated protein kinase catalytic subunit alpha-2 [K07198; EC 2.7.11.31]
  Cldn19 (107141635): claudin-19 [K06087]
  Patj (107141702): inaD-like protein isoform X4 [K06092]
  Jun (107141712): transcription factor Jun [K04448]
  107141892: tubulin alpha [K07374]
  Cdc42 (107142153): cell division control protein 42 homolog isoform X2 [K04393]
  107142324: transforming protein RhoA-like [K04513]
  Cldn23 (107142603): claudin-23 [K06087]
  107142690: claudin-22-like [K06087]
  Cldn24 (107142691): putative claudin-24 [K06087]
  Synpo (107142797): LOW QUALITY PROTEIN: synaptopodin [K21112]
  Scrib (107142812): protein scribble homolog [K16175]
  Dlg1 (107143219): disks large homolog 1 isoform X13 [K12076]
  Hcls1 (107143255): hematopoietic lineage cell-specific protein isoform X1 [K06106]
  Amotl2 (107143379): angiomotin-like protein 2 [K06104]
  Pals1 (107143431): protein PALS1 [K06091]
  Rhoa (107143485): transforming protein RhoA [K04513]
  Cldn18 (107143564): claudin-18 isoform X1 [K06087]
  Tjap1 (107143942): tight junction-associated protein 1 isoform X1 [K06105]
  107144171: LOW QUALITY PROTEIN: mitogen-activated protein kinase 8-like [K04440; EC 2.7.11.24]
  Cftr (107144405): cystic fibrosis transmembrane conductance regulator isoform X1 [K05031; EC 5.6.1.6]
  Prkaca (107144974): cAMP-dependent protein kinase catalytic subunit alpha [K04345; EC 2.7.11.11]
  Rab8a (107145041): ras-related protein Rab-8A [K07901]
  Ybx3 (107145569): Y-box-binding protein 3 isoform X1 [K06099]
  107145801: Ras-related protein Rap-2C [K07839]
  Ppp2r1b (107145870): serine/threonine-protein phosphatase 2A 65 kDa regulatory subunit A beta isoform isoform X3 [K03456]
  Rdx (107145878): radixin isoform X1 [K05762]
  Amotl1 (107145926): angiomotin-like protein 1 isoform X2 [K06104]
  Cldn25 (107145989): putative claudin-25 [K06087]
  Prkaa1 (107146329): 5'-AMP-activated protein kinase catalytic subunit alpha-1 isoform X1 [K07198; EC 2.7.11.31]
  Actn1 (107146396): alpha-actinin-1 isoform X2 [K05699]
  Myh11 (107146526): LOW QUALITY PROTEIN: myosin-11 [K10352]
  Arhgap17 (107146874): rho GTPase-activating protein 17 isoform X2 [K20638]
  Cldn4 (107147033): claudin-4 [K06087]
  Cldn3 (107147034): claudin-3 [K06087]
  Cldn15 (107147070): claudin-15 isoform X1 [K06087]
  Cldn6 (107147126): claudin-6 [K06087]
  Cldn9 (107147127): claudin-9 [K06087]
  F11r (107147487): junctional adhesion molecule A [K06089]
  107147571: actin-related protein 2\/3 complex subunit 3 [K05756]
  Epb41l4b (107147611): band 4.1-like protein 4B [K21111]
  Rapgef6 (107148110): rap guanine nucleotide exchange factor 6 isoform X1 [K08020]
  Hspa4 (107148126): heat shock 70 kDa protein 4 isoform X1 [K09489]
  Ppp2ca (107148131): serine/threonine-protein phosphatase 2A catalytic subunit alpha isoform [K04382; EC 3.1.3.16]
  Tjp2 (107148201): tight junction protein ZO-2 [K06098]
  Whamm (107148389): LOW QUALITY PROTEIN: WASP homolog-associated protein with actin, membranes and microtubules [K20479]
  Tjp1 (107148479): tight junction protein ZO-1 isoform X3 [K05701]
  Prkag1 (107148597): 5'-AMP-activated protein kinase subunit gamma-1 isoform X1 [K07200]
  Tuba1a (107148600): tubulin alpha-1A chain [K07374]
  107148601: tubulin alpha [K07374]
  Actr3b (107148916): actin-related protein 3B [K18584]
  Prkag2 (107148919): 5'-AMP-activated protein kinase subunit gamma-2 isoform X1 [K07200]
  Prkci (107149492): protein kinase C iota type [K06069; EC 2.7.11.13]
  Cldn11 (107149562): claudin-11 [K06087]
  Cacna1d (107149619): voltage-dependent L-type calcium channel subunit alpha-1D isoform X1 [K04851]
  Magi1 (107149675): membrane-associated guanylate kinase, WW and PDZ domain-containing protein 1 isoform X2 [K05631]
  107149958: actin beta/gamma 1 [K05692]
  Arpc4 (107150064): actin-related protein 2/3 complex subunit 4 [K05755]
  Tubal3 (107150280): tubulin alpha chain-like 3 [K07374]
  Marveld3 (107150926): MARVEL domain-containing protein 3 isoform X1 [K21099]
  Pard6a (107151096): partitioning defective 6 homolog alpha isoform X1 [K06093]
  Myh14 (107151220): myosin-14 isoform X7 [K10352]
  Sympk (107151337): symplekin isoform X1 [K06100]
  107151439: 5'-AMP-activated protein kinase, regulatory gamma subunit [K07200]
  Actn4 (107151490): alpha-actinin-4 isoform X3 [K05699]
  Vasp (107151608): vasodilator-stimulated phosphoprotein [K06274]
  Map3k1 (107151930): mitogen-activated protein kinase kinase kinase 1 [K04416; EC 2.7.11.25]
  Arpc5l (107152096): actin-related protein 2/3 complex subunit 5-like protein [K05754]
  Amot (107152397): angiomotin isoform X1 [K16819]
  Cldn2 (107152412): claudin-2 [K06087]
  Ppp2r2d (107152929): serine/threonine-protein phosphatase 2A 55 kDa regulatory subunit B delta isoform [K04354]
  Afdn (107153096): afadin isoform X20 [K05702]
  Ezr (107153130): ezrin [K08007]
  Cldn20 (107153146): claudin-20 [K06087]
  107153326: transforming protein RhoA-like [K04513]
  Mapk8 (107153372): mitogen-activated protein kinase 8 isoform X1 [K04440; EC 2.7.11.24]
  Jam3 (107153555): junctional adhesion molecule C isoform X1 [K06785]
  Mapk10 (107153644): mitogen-activated protein kinase 10 isoform X1 [K04440; EC 2.7.11.24]
  107153732: serine/threonine-protein phosphatase 2A regulatory subunit B [K04354]
  Gata4 (107153859): LOW QUALITY PROTEIN: transcription factor GATA-4 [K09183]
  Ppp2r2a (107153907): serine/threonine-protein phosphatase 2A 55 kDa regulatory subunit B alpha isoform isoform X1 [K04354]
  Popdc1 (107154109): blood vessel epicardial substance isoform X2 [K21108]
  Cldn16 (107154378): claudin-16 [K06087]
  Cldn1 (107154379): claudin-1 [K06087]
  Nf2 (107154502): merlin [K16684]
  107154571: tubulin alpha [K07374]
  Cldn5 (107154572): claudin-5 [K06087]
  107154692: tubulin alpha [K07374]
  107154696: tubulin alpha [K07374]
  Tuba8 (107155040): tubulin alpha-8 chain isoform X1 [K07374]
  Ppp2cb (107155364): serine/threonine-protein phosphatase 2A catalytic subunit beta isoform [K04382; EC 3.1.3.16]
  Prkcz (107155579): protein kinase C zeta type isoform X3 [K18952; EC 2.7.11.13]
  Dlg3 (107155620): disks large homolog 3 isoform X1 [K21098]
  Map3k5 (107155636): mitogen-activated protein kinase kinase kinase 5 isoform X1 [K04426; EC 2.7.11.25]
  Msn (107155694): moesin [K05763]
  Actr3 (107155734): actin-related protein 3 [K18584]
  Arpc1b (107155948): actin-related protein 2/3 complex subunit 1B [K05757]
  Arpc1a (107155949): actin-related protein 2/3 complex subunit 1A [K05757]
  Rac1 (107155970): ras-related C3 botulinum toxin substrate 1 isoform X2 [K04392]
  Actb (107155983): actin, cytoplasmic 1 [K05692]
  Micall2 (107156012): MICAL-like protein 2 isoform X1 [K21068]
  Rap1a (107156138): ras-related protein Rap-1A isoform X1 [K04353]
  Cldn12 (107156315): claudin-12 [K06087]
  Arpc3 (107156428): actin-related protein 2/3 complex subunit 3 [K05756]
  Myl2 (107156437): myosin regulatory light chain 2, ventricular/cardiac muscle isoform isoform X1 [K10351]
  Mpdz (107156478): LOW QUALITY PROTEIN: multiple PDZ domain protein [K06095]
  107156572: T-cell surface glycoprotein CD1 [K06448]
  107156574: T-cell surface glycoprotein CD1 [K06448]
  107156575: T-cell surface glycoprotein CD1 [K06448]
  107156661: T-cell surface glycoprotein CD1 [K06448]
  Arhgef2 (107156703): rho guanine nucleotide exchange factor 2 isoform X1 [K12791]
  Rab13 (107156759): ras-related protein Rab-13 [K06109]
  Cgn (107156801): LOW QUALITY PROTEIN: cingulin [K06102]
  Ccnd1 (107156886): G1/S-specific cyclin-D1 [K04503]
  Cttn (107157046): src substrate cortactin [K06106]
  Llgl1 (107157175): lethal(2) giant larvae protein homolog 1 [K06094]
  Stk11 (107157242): serine/threonine-protein kinase STK11 isoform X2 [K07298; EC 2.7.11.1]
  Crb3 (107157320): protein crumbs homolog 3 [K06090]
  Map2k7 (107157355): dual specificity mitogen-activated protein kinase kinase 7 isoform X1 [K04431; EC 2.7.12.2]
  Tjp3 (107157439): tight junction protein ZO-3 [K06097]
  Arhgef18 (107157474): rho guanine nucleotide exchange factor 18 [K21066]
  Actg1 (107157705): actin, cytoplasmic 2 [K05692]
  Llgl2 (107157779): LLGL scribble cell polarity complex component 2 isoform X3 [K06094]
  Nherf1 (107157809): Na(+)/H(+) exchange regulatory cofactor NHE-RF1 [K13365]
  Myh10 (107158034): myosin-10 isoform X1 [K10352]
  Cldn7 (107158085): claudin-7 [K06087]
  107158205: actin beta/gamma 1 [K05692]
  Prkacb (107158295): cAMP-dependent protein kinase catalytic subunit beta isoform X1 [K04345; EC 2.7.11.11]
  Prkab2 (107158637): 5'-AMP-activated protein kinase subunit beta-2 isoform X2 [K07199]
  Prkab1 (107158690): 5'-AMP-activated protein kinase subunit beta-1 [K07199]
  Cldn34 (107158737): claudin-34 [K06087]
  Ppp2r1a (107159012): serine/threonine-protein phosphatase 2A 65 kDa regulatory subunit A alpha isoform [K03456]
  107159013: LOW QUALITY PROTEIN: actin-related protein 2\/3 complex subunit 1A-like [K05757]
  107159518: occludin [K06088]
  Rap2c (107159581): ras-related protein Rap-2c [K07839]
  Mapk9 (107159793): mitogen-activated protein kinase 9 isoform X1 [K04440; EC 2.7.11.24]
  Was (107159819): wiskott-Aldrich syndrome protein [K05747]
  Erbb2 (107160020): receptor tyrosine-protein kinase erbB-2 [K05083; EC 2.7.10.1]
  107160582: T-cell surface glycoprotein CD1 [K06448]
  107160583: T-cell surface glycoprotein CD1 [K06448]
  107160586: T-cell surface glycoprotein CD1 [K06448]
  107160587: T-cell surface glycoprotein CD1 [K06448]
  107160589: T-cell surface glycoprotein CD1 [K06448]
  107160591: T-cell surface glycoprotein CD1 [K06448]
  107160592: T-cell surface glycoprotein CD1 [K06448]
  107160593: T-cell surface glycoprotein CD1 [K06448]
  107160595: T-cell surface glycoprotein CD1 [K06448]
  107160597: T-cell surface glycoprotein CD1 [K06448]
  107160598: T-cell surface glycoprotein CD1 [K06448]
  107160599: T-cell surface glycoprotein CD1 [K06448]
  107160600: T-cell surface glycoprotein CD1 [K06448]
  107160601: T-cell surface glycoprotein CD1 [K06448]
  107160606: T-cell surface glycoprotein CD1 [K06448]
  107161116: moesin [K05763]
  125616316: crumbs 3 [K06090]
  125619942: Rap guanine nucleotide exchange factor 2 [K08018]

Compounds on the reference map, across all species
Calcium cation

Related pathways
  Adherens junction; Regulation of actin cytoskeleton
